EMBL GEMs Endomicrobium proavitum Rsa215: Transport
Organism: Endomicrobium proavitum Rsa215
43 reactions and 22 genes.
The model file names no subsystems; reactions are grouped by the subsystem or pathway that their identifiers have in BiGG, VMH, KEGG or MetaCyc, so a group may be only a fragment of its pathway.

1. 2 Phosphoglycolate transport inout via proton symport
   H+ [extracellular space] + 2-Phosphoglycolate [extracellular space] ⇌ 2-Phosphoglycolate [cytosol] + H+ [cytosol]

2. 4 aminobenzoate extracellular to cytosol
   4-Aminobenzoate [extracellular space] ⇌ 4-Aminobenzoate [cytosol]

3. N acetyl D mannosamine proton symport
   N-Acetyl-D-mannosamine [extracellular space] + H+ [extracellular space] → N-Acetyl-D-mannosamine [cytosol] + H+ [cytosol]

4. L asparagine reversible transport via proton symport
   L-Asparagine [extracellular space] + H+ [extracellular space] ⇌ L-Asparagine [cytosol] + H+ [cytosol]

5. L-aspartate transport via ABC system, EC 3.6.3.21
   ATP [cytosol] + H2O [cytosol] + L-Aspartate [extracellular space] → ADP [cytosol] + L-Aspartate [cytosol] + H+ [cytosol] + Phosphate [cytosol]

6. Cadmium transport out via ABC system, EC 3.6.3.46
   ATP [cytosol] + Cadmium [cytosol] + H2O [cytosol] → ADP [cytosol] + H+ [cytosol] + Phosphate [cytosol] + Cadmium [extracellular space]
   Genes: WP_052570915.1

7. Oligo-cellulose (6) transport via ABC system
   ATP [cytosol] + H2O [cytosol] + Cellulose (n=6 repeating units) [extracellular space] → ADP [cytosol] + H+ [cytosol] + Phosphate [cytosol] + Cellulose (n=6 repeating units) [cytosol]

8. Citrate transport in via Ni complex
   Citrate [extracellular space] + H+ [extracellular space] + Nickel [extracellular space] → Citrate [cytosol] + H+ [cytosol] + Nickel [cytosol]

9. Citrate transport in via Ca complex
   Calcium [extracellular space] + Citrate [extracellular space] + H+ [extracellular space] → Calcium [cytosol] + Citrate [cytosol] + H+ [cytosol]

10. Cobalt (Co+2) transport via diffusion (extracellular to cytoplasm)
   Co2+ [cytosol] ⇌ Co2+ [extracellular space]

11. Copper export via ATPase, EC 3.6.3.4
   ATP [cytosol] + Cu2+ [cytosol] + H2O [cytosol] → ADP [cytosol] + H+ [cytosol] + Phosphate [cytosol] + Cu2+ [extracellular space]
   Genes: WP_052571536.1

12. Dodecanoate transport via proton symport
   Dodecanoate (n-C12:0) [periplasm] + H+ [periplasm] → Dodecanoate (n-C12:0) [cytosol] + H+ [cytosol]

13. Iron (II) transport via ABC system
   ATP [cytosol] + H2O [cytosol] + Fe2+ [extracellular space] → ADP [cytosol] + Fe2+ [cytosol] + H+ [cytosol] + Phosphate [cytosol]
   Genes: WP_052570904.1 or (WP_052570904.1 and WP_052570906.1)

14. Iron (III) transport via ABC system, EC 3.6.3.30
   ATP [cytosol] + H2O [cytosol] + Fe3+ [extracellular space] → ADP [cytosol] + Fe3+ [cytosol] + H+ [cytosol] + Phosphate [cytosol]
   Genes: WP_052570117.1 and WP_052570121.1 and WP_082121464.1

15. Folate transport via proton simport
   H+ [extracellular space] + Folate [extracellular space] ⇌ H+ [cytosol] + Folate [cytosol]

16. D-fructose transport via PEP:Pyr PTS
   Phosphoenolpyruvate [cytosol] + D-Fructose [extracellular space] → D-Fructose 1-phosphate [cytosol] + Pyruvate [cytosol]
   Genes: WP_052569572.1 or (WP_052569572.1 and WP_052569588.1 and WP_052569590.1)

17. D galactose transport in via proton symport
   D-Galactose [extracellular space] + H+ [extracellular space] → D-Galactose [cytosol] + H+ [cytosol]

18. Galactitol transport via PEP:Pyr PTS
   Phosphoenolpyruvate [cytosol] + Galactitol [extracellular space] → Galactitol 1-phosphate [cytosol] + Pyruvate [cytosol]

19. D-glucuronate transport via proton symport, reversible
   D-Glucuronate [extracellular space] + H+ [extracellular space] ⇌ D-Glucuronate [cytosol] + H+ [cytosol]

20. Glycogen transport in
   Glycogen [extracellular space] → Glycogen [cytosol]

21. Hexadecanoate transport via proton symport
   H+ [extracellular space] + Hexadecanoate (n-C16:0) [extracellular space] → H+ [cytosol] + Hexadecanoate (n-C16:0) [cytosol]

22. Hexadecanoate transport via proton symport
   H+ [periplasm] + Hexadecanoate (n-C16:0) [periplasm] → H+ [cytosol] + Hexadecanoate (n-C16:0) [cytosol]

23. Ydroxyphenylacetate transport in via proton symporter
   H+ [extracellular space] + 4-Hydroxyphenylacetate [extracellular space] ⇌ H+ [cytosol] + 4-Hydroxyphenylacetate [cytosol]

24. Inositol transport in via proton symport
   H+ [extracellular space] + Myo-Inositol [extracellular space] ⇌ H+ [cytosol] + Myo-Inositol [cytosol]

25. L leucine reversible transport via proton symport
   H+ [extracellular space] + L-Leucine [extracellular space] ⇌ H+ [cytosol] + L-Leucine [cytosol]

26. L-leucine transport in via sodium symport
   L-Leucine [periplasm] + Sodium [periplasm] ⇌ L-Leucine [cytosol] + Sodium [cytosol]

27. Magnesium transport in/out via permease (no H+)
   Magnesium [extracellular space] → Magnesium [cytosol]
   Genes: WP_052570739.1

28. Methanesulfonate transport via ABC system
   ATP [cytosol] + H2O [cytosol] + Methanesulfonate [extracellular space] → ADP [cytosol] + H+ [cytosol] + Methanesulfonate [cytosol] + Phosphate [cytosol]
   Genes: WP_052570609.1 and WP_052570610.1 and WP_052570611.1

29. Nitrite transport in via proton symport, reversible
   H+ [extracellular space] + Nitrite [extracellular space] ⇌ H+ [cytosol] + Nitrite [cytosol]

30. Nitrate transport in via proton symport
   Nitrate [cytosol] + H+ [extracellular space] → H+ [cytosol] + Nitrate [extracellular space]

31. O-antigen unit (O5) translocase
   H+ [periplasm] + Undecaprenyl diphosphate galactose-rhamnose-mannose-abequose-acetyl [cytosol] → H+ [cytosol] + Undecaprenyl diphosphate galactose-rhamnose-mannose-abequose-acetyl [periplasm]

32. O-antigen unit (O5) translocase
   Undecaprenyl diphosphate galactose-rhamnose-mannose-abequose-acetyl [periplasm] → Undecaprenyl diphosphate galactose-rhamnose-mannose-abequose-acetyl [extracellular space]

33. Octadecanoate transport via proton symport
   H+ [periplasm] + Octadecanoate (n-C18:0) [periplasm] → H+ [cytosol] + Octadecanoate (n-C18:0) [cytosol]

34. Octadecenoate transport via proton symport
   H+ [periplasm] + Octadecenoate (n-C18:1) [periplasm] → H+ [cytosol] + Octadecenoate (n-C18:1) [cytosol]

35. PACt2r
   H+ [extracellular space] + Phenylacetic acid [extracellular space] ⇌ H+ [cytosol] + Phenylacetic acid [cytosol]

36. Phosphate transport via ABC system, EC 3.6.3.27
   ATP [cytosol] + H2O [cytosol] + Phosphate [extracellular space] → ADP [cytosol] + H+ [cytosol] + 2 Phosphate [cytosol]
   Genes: WP_082121508.1 or (WP_052570560.1 and WP_052570565.1 and WP_052570567.1 and WP_052570963.1)

37. Phosphate transport in/out via three Na+ symporter
   3 Sodium [extracellular space] + Phosphate [extracellular space] → 3 Sodium [cytosol] + Phosphate [cytosol]
   Genes: WP_052569867.1

38. O Phospho L serine transport in via proton symport
   H+ [extracellular space] + O-Phospho-L-serine [extracellular space] ⇌ H+ [cytosol] + O-Phospho-L-serine [cytosol]

39. Sulfate transport in via proton symport
   H+ [extracellular space] + Sulfate [extracellular space] → H+ [cytosol] + Sulfate [cytosol]
   Genes: WP_052570863.1

40. Sulfur diffusion
   Sulfur [extracellular space] ⇌ Sulfur [cytosol]
   Genes: none (spontaneous)

41. Thymine transport inout via proton symport
   H+ [extracellular space] + Thymine [extracellular space] ⇌ H+ [cytosol] + Thymine [cytosol]

42. Tetradecanoate transport via proton symport
   H+ [extracellular space] + Tetradecanoate (n-C14:0) [extracellular space] → H+ [cytosol] + Tetradecanoate (n-C14:0) [cytosol]

43. D-xylose transport in via proton symport
   H+ [extracellular space] + D-Xylose [extracellular space] → H+ [cytosol] + D-Xylose [cytosol]
   Genes: WP_052571097.1

Genes: WP_052570915.1, WP_052571536.1, WP_052570904.1, WP_052570906.1, WP_052570117.1, WP_052570121.1, WP_082121464.1, WP_052569572.1, WP_052569588.1, WP_052569590.1, WP_052570739.1, WP_052570609.1, WP_052570610.1, WP_052570611.1, WP_082121508.1, WP_052570560.1, WP_052570565.1, WP_052570567.1, WP_052570963.1, WP_052569867.1, WP_052570863.1, WP_052571097.1